# Protein biosynthesis > ribosome biogenesis > large ribosomal subunit (LSU) > LSU proteome > component RPL40

Organism: Oryza alta
Source: MapMan bin assignment (PLAZA 5.0)

Genes assigned to this bin (8):
GWHGAZTO001370, GWHGAZTO001619, GWHGAZTO023188, GWHGAZTO035188, GWHGAZTO043931, GWHGAZTO052014, GWHGAZTO091431, GWHGAZTO098435

Identifier: 17.1.2.1.43
Parent bin: Protein biosynthesis > ribosome biogenesis > large ribosomal subunit (LSU) > LSU proteome
